Pathway: alpha-Linolenic acid metabolism - Providencia rustigianii
KEGG pathway prj00592
Organism: Providencia rustigianii (Prokaryotes > Bacteria > Enterobacteria > Providencia)
Derived from the reference map by orthology, which does not show that the pathway is active here.
Class: Metabolism > Lipid metabolism

## Reactions
3-Oxo-OPC8-CoA => OPC6-CoA. OPC6-CoA + Acetyl-CoA <=> CoA + 3-Oxo-OPC8-CoA (R07891, EC 2.3.1.16). Catalysed by acetyl-CoA acyltransferase: fadA (NCTC6933_00647), fadI (NCTC6933_02404).
3-Oxo-OPC6-CoA => OPC4-CoA. OPC4-CoA + Acetyl-CoA <=> CoA + 3-Oxo-OPC6-CoA (R07895, EC 2.3.1.16). Catalysed by acetyl-CoA acyltransferase: fadA, fadI.
3-Oxo-OPC4-CoA => (+)-7-Isojasmonic acid CoA. (+)-7-Isojasmonic acid CoA + Acetyl-CoA <=> CoA + 3-Oxo-OPC4-CoA (R07899, EC 2.3.1.16). Catalysed by acetyl-CoA acyltransferase: fadA, fadI.
Phosphatidylcholine => (9Z,12Z,15Z)-Octadecatrienoic acid. Phosphatidylcholine + H2O <=> 1-Acyl-sn-glycero-3-phosphocholine + (9Z,12Z,15Z)-Octadecatrienoic acid (R07859, EC 3.1.1.4). Catalysed by phospholipase A1/A2: pldA (NCTC6933_03712).
Phosphatidylcholine => (9Z,12Z,15Z)-Octadecatrienoic acid. Phosphatidylcholine + H2O <=> 2-Acyl-sn-glycero-3-phosphocholine + (9Z,12Z,15Z)-Octadecatrienoic acid (R07860, EC 3.1.1.32). Catalysed by phospholipase A1/A2: pldA.
